Organism: Rattus norvegicus (translated from human by orthology)
Evidence: text mining, prediction, high-throughput screens or automatic expansion of pathway diagrams; not curated as such by hand

Text-mined or predicted regulation:
Atf6 (Cyclic AMP-dependent transcription factor ATF-6 alpha) induces transcription of [this gene product] [ExTRI; PMID 17307147, 23884247]
Nfkb1 induces transcription of [this gene product] [ExTRI; PMID 17307147]
Transcription factors without a cited paper, each regulates transcription of [this gene product]: A0A8I5ZMQ8, Egr1, Esr1, Ets1, Foxa1, Hnf4a, Mitf, Prdm14, Tfap2c [PAZAR, DoRothEA confidence D]; A6HJD2 [ENCODE-proximal]; A6IHA5, Foxj2, Mnt, Pgr, Thap1 [ReMap, DoRothEA confidence D]; A6JMJ5 [ENCODE-proximal, HOCOMOCO, JASPAR, ReMap, DoRothEA confidence C]; Ep300 [ENCODE-distal]; Tfap2a [RegNetwork, TRED, DoRothEA confidence D]

Target: Mbtps1
Identifier: Q9WTZ3
Protein name: Membrane-bound transcription factor site-1 protease